Pathway: ABC transporters - Shigella boydii CDC 3083-94 (serotype 18)
KEGG pathway sbc02010
Organism: Shigella boydii CDC 3083-94 (serotype 18) (Prokaryotes > Bacteria > Enterobacteria > Shigella)
The steps and any description are KEGG's general ones. This genome's genes are matched to them by orthology.
Class: Environmental Information Processing > Membrane transport

The ATP-binding cassette (ABC) transporters form one of the largest known protein families, and are widespread in bacteria, archaea, and eukaryotes. They couple ATP hydrolysis to active transport of a wide variety of substrates such as ions, sugars, lipids, sterols, peptides, proteins, and drugs. The structure of a prokaryotic ABC transporter usually consists of three components; typically two integral membrane proteins each having six transmembrane segments, two peripheral proteins that bind and hydrolyze ATP, and a periplasmic (or lipoprotein) substrate-binding protein. Many of the genes for the three components form operons as in fact observed in many bacterial and archaeal genomes. On the other hand, in a typical eukaryotic ABC transporter, the membrane spanning protein and the ATP-binding protein are fused, forming a multi-domain protein with the membrane-spanning domain (MSD) and the nucleotide-binding domain (NBD).

Interactions and regulation (reference wiring, genes placed by orthology)
- Sulfate/Thiosulfate is linked to the complex of cysA + cysW + cysT + cysP (relation type not given).
- Orthophosphate is linked to the complex of pstB + pstA + pstC + pstS (relation type not given).
- L-Lysine/L-Arginine/L-Ornithine is linked to the complex of argT + hisQ + hisM + hisP (relation type not given).
- L-Glutamine is linked to the complex of glnQ + glnP + glnH (relation type not given).
- Orthophosphoric monoester is linked to the complex of phnE + phnD (relation type not given).
- L-Histidine is linked to the complex of hisP + hisQ + hisM + hisJ (relation type not given).
- Taurine is linked to the complex of tauB + tauC + tauA (relation type not given).
- Alkanesulfonate is linked to SbBS512_E2382 [ssuA] (relation type not given).
- L-Arginine is linked to the complex of artP + artQ + artM + artI + artJ (relation type not given).
- L-Glutamate/L-Aspartate is linked to the complex of gltL + gltJ + gltK (relation type not given).
- Spermidine/Putrescine is linked to the complex of potA + potB + potC + potD (relation type not given).
- Thiamine is linked to the complex of thiQ + thiP + thiB (relation type not given).
- Molybdate is linked to the complex of modF + modC + modB + modA (relation type not given).
- L-Cystine is linked to the complex of yecC + SbBS512_E1046 [tcyB] + fliY (relation type not given).
- L-Amino acid is linked to the complex of SbBS512_E3655 [aapP] + SbBS512_E3654 [aapM] + SbBS512_E3652 [aapJ] (relation type not given).
- Lipoprotein is linked to the complex of lolD + lolE/lolC (relation type not given).
- Putrescine is linked to the complex of potI + potG + potF + potH (relation type not given).
- Lipopolysaccharide is linked to the complex of lptB + SbBS512_E4818 [lptG] (relation type not given).
- Heme is linked to the complex of ccmA + ccmB + ccmC (relation type not given).
- Betaine/Choline/L-Proline is linked to the complex of proV + proW + proX (relation type not given).
- Betaine/Choline/L-Proline is linked to the complex of SbBS512_E0844 [opuA] + SbBS512_E0843 [opuBD]/SbBS512_E0845 [opuBD] (relation type not given).
- Galactose oligosaccharide/Cyclomaltodextrin/Maltodextrin is linked to the complex of malF + malE (relation type not given).
- L-Valine/L-Leucine/L-Isoleucine is linked to the complex of livF + livG + livM + livH + livJ/livK (relation type not given).
- D-Methionine is linked to the complex of metN + metI + nlpA/metQ (relation type not given).
- Oligopeptide is linked to the complex of oppF + oppD + oppC + oppB + mppA/oppA (relation type not given).
- Dipeptide/Heme/5-Aminolevulinate is linked to the complex of dppF + dppD + dppC + dppB (relation type not given).
- Glutathione is linked to the complex of gsiA + gsiD + gsiC + gsiB (relation type not given).
- Nickel(2+) is linked to the complex of nikE + nikD + nikC + nikB + nikA (relation type not given).
- Phospholipid is linked to the complex of SbBS512_E3575 [mlaF] + SbBS512_E3576 [mlaE] + ttg2D + SbBS512_E3577 [mlaD] + yrbB (relation type not given).
- Vitamin B12 is linked to the complex of btuD + btuC (relation type not given).
- Coelichelin/Fe-enterobactin is linked to the complex of fepB + fepD + fepC + fepG (relation type not given).
- Fe(III)hydroxamate is linked to the complex of fhuD + fhuB + fhuC (relation type not given).
- Zinc cation is linked to the complex of znuC + znuB + znuA (relation type not given).
- Fe2+/Manganese is linked to the complex of sitB_2 + SbBS512_E1609 [sitD] + sitC_2 + sitA_2 (relation type not given).
- L-Arabinose is linked to the complex of araG + araH + araF (relation type not given).
- Methyl beta-D-galactoside is linked to the complex of mglA + mglC + mglB (relation type not given).
- D-Xylose is linked to the complex of xylG + xylH + xylF (relation type not given).
- D-Galactofuranose is linked to the complex of SbBS512_E4856 [ytfQ] + SbBS512_E4853 [ytfT]/SbBS512_E4854 [ytfT] (relation type not given).
- Biotin is linked to the complex of SbBS512_E3355 [ecfT] + SbBS512_E3356 [ecfA1] + SbBS512_E3358 [ecfA2] (relation type not given).
- sn-Glycerol 3-phosphate is linked to the complex of ugpC + SbBS512_E3872 [ugpE] + ugpA + ugpB (relation type not given).

Genes
- cysP (SbBS512_E2797): sulfate/thiosulfate ABC transporter, periplasmic sulfate/thiosulfate-binding protein [K02048]
- sbp (SbBS512_E4397): sulfate-binding protein [K23163]
- cysT (SbBS512_E2796): sulfate ABC transporter, permease protein CysT [K02046]
- cysW (SbBS512_E2795): sulfate ABC transporter, permease protein CysW [K02047]
- cysA (SbBS512_E2794): sulfate/thiosulfate ABC transporter, ATP-binding protein [K02045; EC 7.3.2.3]
- tauA (SbBS512_E0278): taurine ABC transporter, periplasmic taurine-binding protein [K15551]
- tauC (SbBS512_E0280): taurine uptake ABC transporter, permease protein [K15552]
- tauB (SbBS512_E0279): taurine ABC transporter, ATP-binding protein [K10831; EC 7.6.2.7]
- SbBS512_E2382: ABC transporter, periplasmic substrate-binding protein, aliphatic sulfonates family [K15553]
- modA (SbBS512_E0684): molybdate ABC transporter, periplasmic molybdate-binding protein [K02020]
- modB (SbBS512_E0685): molybdate ABC transporter, permease protein [K02018]
- modC (SbBS512_E0686): molybdate ABC transporter, ATP-binding protein [K02017; EC 7.3.2.5]
- modF (SbBS512_E0681): ABC transporter, ATP-binding protein [K05776]
- thiB (SbBS512_E0060): thiamin/thiamin pyrophosphate ABC transporter, periplasmic thiamin/thiamin pyrophospate-binding protein [K02064]
- thiP (SbBS512_E0059): thiamine/thiamine pyrophosphate ABC transporter, permease protein [K02063]
- thiQ (SbBS512_E0058): thiamine ABC transporter, ATP-binding protein [K02062; EC 7.6.2.15]
- potD (SbBS512_E2202): spermidine/putrescine ABC transporter, periplasmic spermidine/putrescine-binding protein [K11069]
- potC (SbBS512_E2201): spermidine/putrescine ABC transporter, permease protein PotC [K11070]
- potB (SbBS512_E1303): spermidine/putrescine ABC transporter, permease protein PotB [K11071]
- potA (SbBS512_E1304): spermidine/putrescine ABC transporter, ATP-binding protein [K11072; EC 7.6.2.11]
- potF (SbBS512_E2477): putrescine ABC transporter, periplasmic putrescine-binding protein [K11073]
- potI (SbBS512_E2474): putrescine ABC transporter, permease protein PotI [K11074]
- potH (SbBS512_E2475): putrescine ABC transporter, permease protein PotH [K11075]
- potG (SbBS512_E2476): putrescine ABC transporter, ATP-binding protein [K11076; EC 7.6.2.16]
- proX (SbBS512_E3200): glycine betaine/L-proline ABC transporter, periplasmic glycine betaine-binding protein [K02002]
- proW (SbBS512_E3201): glycine betaine/L-proline ABC transporter, permease protein [K02001]
- proV (SbBS512_E3202): glycine betaine/L-proline ABC transporter, ATP binding protein [K02000; EC 7.6.2.9]
- SbBS512_E0843: ABC transporter, quaternary amine uptake (QAT) family, permease protein [K05846]
- SbBS512_E0845: ABC transporter, quaternary amine uptake (QAT) family, permease protein [K05846]
- SbBS512_E0844: ABC transporter, quaternary amine uptake (QAT) family, ATP-binding protein [K05847; EC 7.6.2.9]
- malE (SbBS512_E2135): maltose/maltodextrin-binding periplasmic protein MalE [K15770]
- malF (SbBS512_E2134): maltose/maltodextrin ABC transporter, permease protein MalF [K15771]
- ttg2D (SbBS512_E3578): toluene tolerance protein Ttg2D [K07323]
- SbBS512_E3577: Mce family protein [K02067]
- SbBS512_E3576: toluene ABC transporter, permease protein [K02066]
- yrbB (SbBS512_E3579): YrbB [K07122]
- SbBS512_E3575: toluene ABC transporter, ATP-binding protein [K02065]
- rbsD (SbBS512_E4172): cytoplasmic D-ribose-binding protein RbsD [K06726; EC 5.4.99.62]
- araF (SbBS512_E1025): L-arabinose ABC transporter, periplasmic L-arabinose-binding protein [K10537]
- araH (SbBS512_E1023): L-arabinose ABC transporter, permease protein [K10538]
- araG (SbBS512_E1024): L-arabinose ABC transporter, ATP-binding protein [K10539; EC 7.5.2.12]
- SbBS512_E4856: putative sugar ABC transporter, periplasmic sugar-binding protein [K23508]
- SbBS512_E4853: putative sugar ABC transporter, permease protein [K23509]
- SbBS512_E4854: putative sugar ABC transporter, permease protein [K23509]
- mglB (SbBS512_E0816): galactose ABC transporter, periplasmic galactose-binding protein [K10540]
- mglC (SbBS512_E0823): galactose ABC transporter, permease protein [K10541]
- mglA (SbBS512_E0817): galactoside ABC transporter, ATP-binding protein [K10542; EC 7.5.2.11]
- xylF (SbBS512_E3956): D-xylose ABC transporter, periplasmic D-xylose-binding protein [K10543]
- xylH (SbBS512_E3954): D-xylose ABC transporter, permease protein [K10544]
- xylG (SbBS512_E3955): D-xylose ABC transporter, ATP-binding protein [K10545; EC 7.5.2.10]
- ugpB (SbBS512_E3870): glycerol-3-phosphate-binding periplasmic protein precursor [K05813]
- ugpA (SbBS512_E3871): sn-glycerol-3-phosphate transport system permease protein UgpA [K05814]
- SbBS512_E3872: sn-glycerol 3-phosphate transport protein [K05815]
- ugpC (SbBS512_E3873): sn-glycerol-3-phosphate transport ATP-binding protein [K05816; EC 7.6.2.10]
- pstS (SbBS512_E4200): phosphate ABC transporter, periplasmic phosphate-binding protein PstS [K02040]
- pstC (SbBS512_E4201): phosphate ABC transporter, permease protein PstC [K02037]
- pstA (SbBS512_E4202): phosphate ABC transporter, permease protein PstA [K02038]
- pstB (SbBS512_E4203): phosphate ABC transporter, ATP-binding protein [K02036; EC 7.3.2.1]
- phnD (SbBS512_E4606): phosphonate ABC transporter, periplasmic phosphonate-binding protein [K02044]
- phnE (SbBS512_E4605): phosphonate ABC transporter, permease protein [K02042]
- argT (SbBS512_E2688): lysine-arginine-ornithine-binding periplasmic protein [K10013]
- hisM (SbBS512_E2685): histidine ABC transporter, permease protein HisM [K10015]
- hisQ (SbBS512_E2686): histidine ABC transporter, permease protein HisQ [K10016]
- hisP (SbBS512_E2684): histidine ABC transporter, ATP-binding protein [K10017; EC 7.4.2.1]
- hisJ (SbBS512_E2687): histidine ABC transporter, periplasmic histidine-binding protein [K10014]
- glnH (SbBS512_E2537): glutamine ABC transporter, glutamine-binding periplasmic protein [K10036]
- glnP (SbBS512_E2538): glutamine ABC transporter, permease protein [K10037]
- glnQ (SbBS512_E2539): glutamine ABC transporter, ATP-binding protein [K10038; EC 7.4.2.1]
- artJ (SbBS512_E2471): arginine ABC transporter, periplasmic arginine-binding protein ArtJ [K09996]
- artI (SbBS512_E2468): arginine ABC transporter, periplasmic arginine-binding protein ArtI [K09997]
- artM (SbBS512_E2470): arginine ABC transporter, permease protein ArtM [K09998]
- artQ (SbBS512_E2469): arginine ABC transporter, permease protein ArtQ [K09999]
- artP (SbBS512_E2467): arginine ABC transporter, ATP-binding protein [K10000; EC 7.4.2.1]
- gltK (SbBS512_E0596): glutamate/aspartate ABC transporter, permease protein GltK [K10002]
- gltJ (SbBS512_E0595): glutamate/aspartate ABC transporter, permease protein GltJ [K10003]
- gltL (SbBS512_E0597): glutamate/aspartate ABC transporter, ATP-binding protein [K10004; EC 7.4.2.1]
- SbBS512_E3652: amino acid ABC transporter, periplasmic amino acid-binding protein [K09969]
- SbBS512_E3654: amino acid ABC transporter, permease protein, His/Glu/Gln/Arg/opine family [K09971]
- SbBS512_E3655: amino acid ABC transporter, ATP-binding protein [K09972; EC 7.4.2.1]
- fliY (SbBS512_E1048): cystine-binding periplasmic protein [K02424]
- SbBS512_E1046: L-cystine ABC transporter, permease protein [K10009]
- yecC (SbBS512_E1045): amino acid ABC transporter, ATP-binding protein [K10010; EC 7.4.2.1]
- livJ (SbBS512_E3862): high-affinity branched-chain amino acid ABC transporter, periplasmic Leu/Ile/Val-binding protein LivJ [K01999]
- livK (SbBS512_E3864): high-affinity branched-chain amino acid ABC transporter, periplasmic leucine-specific-binding protein LivK [K01999]
- livH (SbBS512_E3865): high-affinity branched-chain amino acid transport system permease protein livH [K01997]
- livM (SbBS512_E3866): high-affinity branched-chain amino acid ABC transporter, permease protein LivM [K01998]
- livG (SbBS512_E3867): high-affinity branched-chain amino acid ABC transporter, ATP-binding protein LivG [K01995]
- livF (SbBS512_E3868): high-affinity branched-chain amino acid ABC transporter, ATP-binding protein LivF [K01996]
- nlpA (SbBS512_E4116): lipoprotein NlpA [K02073]
- metQ (SbBS512_E0191): D-methionine ABC transporter, periplasmic D-methionine-binding lipoprotein [K02073]
- metI (SbBS512_E0192): D-methionine ABC transporter, permease protein [K02072]
- metN (SbBS512_E0193): D-methionine ABC transporter, ATP-binding protein [K02071]
- mppA (SbBS512_E1569): periplasmic murein peptide-binding protein [K15580]
- oppA (SbBS512_E1412): oligopeptide ABC transporter, periplasmic oligopeptide-binding protein [K15580]
- oppB (SbBS512_E1413): oligopeptide ABC transporter, permease protein OppB [K15581]
- oppC (SbBS512_E1414): oligopeptide ABC transporter, permease protein OppC [K15582]
- oppD (SbBS512_E1415): oligopeptide ABC transporter, ATP-binding protein OppD [K15583]
- oppF (SbBS512_E1416): oligopeptide ABC transporter, ATP-binding protein OppF [K10823]
- dppB (SbBS512_E3988): dipeptide ABC transporter, permease protein DppB [K12369]
- dppC (SbBS512_E3989): dipeptide ABC transporter, permease protein DppC [K12370]
- dppD (SbBS512_E3990): dipeptide ABC transporter, ATP-binding protein DppD [K12371]
- dppF (SbBS512_E3991): dipeptide ABC transporter, ATP-binding protein DppF [K12372]
- sapA (SbBS512_E1530): peptide ABC transporter, periplasmic peptide-binding protein [K19226]
- sapB (SbBS512_E1529): peptide ABC transporter, permease protein SapB [K19227]
- sapC (SbBS512_E1528): peptide ABC transporter, permease protein SapC [K19228]
- sapD (SbBS512_E1527): peptide ABC transporter, ATP-binding protein SapD [K19229]
- sapF (SbBS512_E1526): peptide ABC transporter, ATP-binding protein SapF [K19230]
- nikA (SbBS512_E3845): nickel ABC transporter, periplasmic nickel-binding protein NikA [K15584]
- nikB (SbBS512_E3844): nickel ABC transporter, permease protein NikB [K15585]
- nikC (SbBS512_E3843): nickel ABC transporter, permease protein NikC [K15586]
- nikD (SbBS512_E3842): nickel ABC transporter, ATP-binding protein NikD [K15587; EC 7.2.2.11]
- nikE (SbBS512_E3841): nickel ABC transporter, ATP-binding protein NikE [K10824; EC 7.2.2.11]
- gsiB (SbBS512_E2518): glutathione ABC transporter, periplasmic glutathione-binding protein GsiB [K13889]
- gsiC (SbBS512_E2517): glutathione ABC transporter, permease protein GsiC [K13890]
- gsiD (SbBS512_E2516): glutathione ABC transporter, permease protein GsiD [K13891]
- gsiA (SbBS512_E2519): glutathione ABC transporter, ATP-binding protein GsiA [K13892]
- SbBS512_E0781: ABC transporter, periplasmic solute-binding protein [K13893]
- SbBS512_E0780: ABC transporter, permease protein [K13894]
- SbBS512_E0779: ABC transporter, permease protein [K13895]
- SbBS512_E0778: ABC transporter, ATP-binding protein [K13896]
- fepB (SbBS512_E0494): ferrienterobactin ABC transporter, ferrienterobactin-binding periplasmic protein FepB [K23185]
- fepD (SbBS512_E0492): ferric enterobactin transport system permease protein fepD [K23186]
- fepG (SbBS512_E0491): ferric enterobactin ABC transporter, permease protein FepG [K23187]
- fepC (SbBS512_E0489): ferric enterobactin ABC transporter, ATP-binding protein FepC [K23188; EC 7.2.2.17, 7.2.2.-]
- fhuD (SbBS512_E0144): ferrichrome-binding periplasmic protein FhuD [K23227]
- fhuB (SbBS512_E0145): ferrichrome ABC transporter, permease protein FhuB [K23228]
- fhuC (SbBS512_E0143): ferrichrome transport ATP-binding protein FhuC [K10829; EC 7.2.2.16]
- btuC (SbBS512_E1915): vitamin B12 import system permease protein btuC [K06073]
- btuD (SbBS512_E1913): vitamin B12 import ATP-binding protein BtuD [K06074; EC 7.6.2.8]
- znuA (SbBS512_E0953): zinc ABC transporter, periplasmic zinc-binding protein [K09815]
- znuB (SbBS512_E0955): zinc uptake ABC transporter, permease protein ZnuB [K09816]
- znuC (SbBS512_E0954): high-affinity zinc uptake ABC transporter, ATP-binding protein ZnuC [K09817; EC 7.2.2.20]
- sitA_2 (SbBS512_E1612): iron/manganese transport system periplasmic binding protein SitA [K11604]
- sitC_2 (SbBS512_E1610): iron/manganese transport system inner membrane protein SitC [K11605]
- SbBS512_E1609: chelated iron transport system membrane protein yfeD [K11606]
- sitB_2 (SbBS512_E1611): iron/manganese transport system inner membrane protein SitB [K11607]
- SbBS512_E3355: putative membrane protein [K16785]
- SbBS512_E3356: ABC transporter, ATP-binding protein [K16786; EC 7.-.-.-]
- SbBS512_E3358: ABC transporter, ATP-binding protein [K16787; EC 7.-.-.-]
- lolE (SbBS512_E2205): lipoprotein releasing system, transmembrane protein LolE [K09808]
- lolC (SbBS512_E2207): lipoprotein-releasing system transmembrane protein LolC [K09808]
- lolD (SbBS512_E2206): lipoprotein releasing system, ATP-binding protein [K09810; EC 7.6.2.-]
- ccmD (SbBS512_E0743): heme exporter protein D [K02196]
- ccmC (SbBS512_E0742): heme exporter protein C [K02195]
- ccmB (SbBS512_E0741): heme exporter protein CcmB [K02194]
- ccmA (SbBS512_E0740): heme ABC exporter, ATP-binding protein CcmA [K02193; EC 7.6.2.5]
- SbBS512_E4818: putative permease [K11720]
- lptB (SbBS512_E3569): lipopolysaccharide ABC transporter, ATP-binding protein [K06861; EC 7.5.2.5]
- ftsX (SbBS512_E3860): cell division protein FtsX [K09811]
- ftsE (SbBS512_E3859): cell division ATP-binding protein FtsE [K09812]
- msbA (SbBS512_E2410): lipid A export permease/ATP-binding protein MsbA [K11085; EC 7.5.2.6]
- mdlA (SbBS512_E0371): multidrug resistance, ATP-binding protein mdlA [K18889]
- cudC (SbBS512_E2443): ABC transporter, CydDC cysteine exporter (CydDC-E) family, permease/ATP-binding protein CydC [K16012]
- cydD (SbBS512_E2442): ABC transporter, CydDC cysteine exporter (CydDC-E) family, permease/ATP-binding protein CydD [K16013]
- macB (SbBS512_E2450): macrolide-specific ABC-type efflux carrier protein MacB [K05685; EC 7.6.2.-]
- SbBS512_E0729: ABC transporter ATP-binding protein [K06159]
- SbBS512_E1760: inner membrane ABC transporter ATP-binding protein [K02471]
